Heme A biosynthesis in Skermanella stibiiresistens SB22

Class: Porphyrin-containing compound metabolism. Proteins placed by automatic annotation (unreviewed entries).

Sub-pathway: heme A from heme O
Step 1 of 1: heme a synthase (EC 1.17.99.9). Genes: ctaA (N825_02415, W9H8Z0)
  Fe(II)-heme o + 2 A + H2O = Fe(II)-heme a + 2 AH2 [RHEA:63388]
